# Inositol phosphate metabolism - Mycolicibacterium fluoranthenivorans
KEGG pathway mflu00562
Organism: Mycolicibacterium fluoranthenivorans (Prokaryotes > Bacteria > Actinomycetota > Mycolicibacterium)
The steps and any description are KEGG's general ones. This genome's genes are matched to them by orthology.
Only part of this genome's gene assignments is listed here.
Class: Metabolism > Carbohydrate metabolism

Reactions:
- 1D-myo-Inositol 3-phosphate => myo-Inositol. 1D-myo-Inositol 3-phosphate + H2O <=> myo-Inositol + Orthophosphate (R01187, EC 3.1.3.25). Catalysed by myo-inositol-1(or 4)-monophosphatase: HZU40_19155.
- Inositol 1-phosphate => myo-Inositol. Inositol 1-phosphate + H2O <=> myo-Inositol + Orthophosphate (R01185, EC 3.1.3.25). Catalysed by myo-inositol-1(or 4)-monophosphatase: HZU40_19155.
- 2-Deoxy-5-keto-D-gluconic acid => 2-Deoxy-5-keto-D-gluconic acid 6-phosphate. 2-Deoxy-5-keto-D-gluconic acid + ATP <=> 2-Deoxy-5-keto-D-gluconic acid 6-phosphate + ADP (R05661, EC 2.7.1.92). Catalysed by 5-dehydro-2-deoxygluconokinase: iolC (HZU40_25985).
- 3-Oxopropanoate => Acetyl-CoA. 3-Oxopropanoate + CoA + NAD+ <=> Acetyl-CoA + CO2 + NADH + H+ (R00705, EC 1.2.1.18, 1.2.1.27). Catalysed by malonate-semialdehyde dehydrogenase (acetylating) / methylmalonate-semialdehyde dehydrogenase: HZU40_04505.
- 3-Oxopropanoate => Acetyl-CoA. 3-Oxopropanoate + CoA + NADP+ <=> Acetyl-CoA + CO2 + NADPH + H+ (R00706, EC 1.2.1.18). Catalysed by malonate-semialdehyde dehydrogenase (acetylating) / methylmalonate-semialdehyde dehydrogenase: HZU40_04505.
- 1D-myo-Inositol 3-phosphate => 1-Phosphatidyl-1D-myo-inositol 3-phosphate. 1D-myo-Inositol 3-phosphate + CDP-diacylglycerol <=> 1-Phosphatidyl-1D-myo-inositol 3-phosphate + CMP (R13328, EC 2.7.8.-). Catalysed by phosphatidylinositol phosphate synthase: HZU40_17820.
- myo-Inositol 4-phosphate => myo-Inositol. myo-Inositol 4-phosphate + H2O <=> myo-Inositol + Orthophosphate (R01186, EC 3.1.3.25). Catalysed by myo-inositol-1(or 4)-monophosphatase: HZU40_19155.
